Terpenoid backbone biosynthesis - Bergeyella cardium
KEGG pathway bcad00900
Organism: Bergeyella cardium (Prokaryotes > Bacteria > Bacteroidota > Bergeyella)
Derived from the reference map by orthology, which does not show that the pathway is active here.
Class: Metabolism > Metabolism of terpenoids and polyketides

C10-C20 isoprenoid biosynthesis, bacteria (module M00364, complete in this genome)
Step 1: Dimethylallyl diphosphate + Isopentenyl diphosphate => Geranyl diphosphate. Dimethylallyl diphosphate + Isopentenyl diphosphate <=> Diphosphate + Geranyl diphosphate (R01658, EC 2.5.1.1). Catalysed by geranylgeranyl diphosphate synthase, type II: DBX24_06000.
Step 2: Geranyl diphosphate + Isopentenyl diphosphate => trans,trans-Farnesyl diphosphate. Geranyl diphosphate + Isopentenyl diphosphate <=> Diphosphate + trans,trans-Farnesyl diphosphate (R02003, EC 2.5.1.10). Catalysed by geranylgeranyl diphosphate synthase, type II: DBX24_06000.
Step 3: trans,trans-Farnesyl diphosphate + Isopentenyl diphosphate => Geranylgeranyl diphosphate. trans,trans-Farnesyl diphosphate + Isopentenyl diphosphate <=> Diphosphate + Geranylgeranyl diphosphate (R02061, EC 2.5.1.29). Catalysed by geranylgeranyl diphosphate synthase, type II: DBX24_06000.

C5 isoprenoid biosynthesis, mevalonate pathway (module M00095, partly present)
Step 1: Acetyl-CoA <=> Acetoacetyl-CoA. 2 Acetyl-CoA <=> CoA + Acetoacetyl-CoA (R00238, EC 2.3.1.9). Catalysed by acetyl-CoA C-acetyltransferase: DBX24_07145.
Step 2: Acetoacetyl-CoA + Acetyl-CoA => (S)-3-Hydroxy-3-methylglutaryl-CoA. (S)-3-Hydroxy-3-methylglutaryl-CoA + CoA <=> Acetyl-CoA + H2O + Acetoacetyl-CoA (R01978, EC 2.3.3.10). Catalysed by hydroxymethylglutaryl-CoA synthase: DBX24_06875.
Step 3: (S)-3-Hydroxy-3-methylglutaryl-CoA => (R)-Mevalonate. Reaction R02082. No gene is listed for this step.
Step 4: (R)-Mevalonate => (R)-5-Phosphomevalonate. ATP + (R)-Mevalonate <=> ADP + (R)-5-Phosphomevalonate (R02245, EC 2.7.1.36). Catalysed by mevalonate kinase: DBX24_07190.
Step 5: (R)-5-Phosphomevalonate => (R)-5-Diphosphomevalonate. Reaction R03245. No gene is listed for this step.
Step 6: (R)-5-Diphosphomevalonate => Isopentenyl diphosphate. ATP + (R)-5-Diphosphomevalonate <=> ADP + Orthophosphate + Isopentenyl diphosphate + CO2 (R01121, EC 4.1.1.33). Catalysed by diphosphomevalonate decarboxylase: DBX24_01535.
Step 7: Isopentenyl diphosphate <=> Dimethylallyl diphosphate (R01123, EC 5.3.3.2). Catalysed by isopentenyl-diphosphate Delta-isomerase: DBX24_02080.

Further reactions
* (S)-3-Hydroxy-3-methylglutaryl-CoA <=> (R)-Mevalonate. (R)-Mevalonate + CoA + 2 NAD+ <=> (S)-3-Hydroxy-3-methylglutaryl-CoA + 2 NADH + 2 H+ (R02081, EC 1.1.1.88). Catalysed by hydroxymethylglutaryl-CoA reductase: DBX24_00625.
* trans,trans-Farnesyl diphosphate => di-trans,poly-cis-Undecaprenyl diphosphate. trans,trans-Farnesyl diphosphate + 8 Isopentenyl diphosphate <=> di-trans,poly-cis-Undecaprenyl diphosphate + 8 Diphosphate (R06447, EC 2.5.1.31). Catalysed by undecaprenyl diphosphate synthase: DBX24_04625.
* trans,trans-Farnesyl diphosphate => all-trans-Octaprenyl diphosphate. trans,trans-Farnesyl diphosphate + 5 Isopentenyl diphosphate <=> all-trans-Octaprenyl diphosphate + 5 Diphosphate (R09248, EC 2.5.1.90). Catalysed by octaprenyl-diphosphate synthase: DBX24_00670.

Modules complete in this genome
* C10-C20 isoprenoid biosynthesis, bacteria (M00364)
